Organism: Clostridium saccharobutylicum DSM 13864. Proteins placed by automatic annotation (unreviewed entries).

Sub-pathway: phenylpyruvate from prephenate
Step 1 of 1: prephenate dehydratase (EC 4.2.1.51); chorismate mutase (EC 5.4.99.5). Genes: CLSA_c06840 (U5MQI4)
  prephenate + H(+) = 3-phenylpyruvate + CO2 + H2O [RHEA:21648]
  chorismate = prephenate [RHEA:13897]

Pathway: L-phenylalanine biosynthesis (amino-acid biosynthesis) in Clostridium saccharobutylicum DSM 13864.
